Type V secretion system in Candidatus Phycorickettsia trachydisci

Genome GCF_003015145.1 (Alphaproteobacteria); 1 of 4 orthologous groups present.

- EstA, Secreted esterase EstA, contains T5SS autotransporter beta-barrel domain (COG5571): phytr_RS01670 (WP_106874163.1, 672 aa)
Not found in this genome: FhaC (COG2831), TamB (COG2911), Hia (COG5295)
